UDP-α-D-galactose biosynthesis

Organism: Cucumis melo
Source: MuskmelonCyc enzyme list, placed on PMN pathways by enzyme name (computationally predicted pathway/genome database)

Identifier: PWY-7344
Synonyms: UDP-D-galactose biosynthesis
Pathway class: UDP-sugar Biosynthesis
Linked pathways: UDP-α-D-glucose -> UDP-α-D-glucose biosynthesis I
Evidence in the reference record: experimental

Summary (from the reference record of this pathway):
UDP-α-D-galactose is the activated form of D-galactopyranose. While it is often produced as an intermediate of galactose catabolism (see D-galactose degradation I (Leloir pathway)), this nucleotide sugar is also involved in the production of many types of polysaccharides, glycans, and glycoconjugates in both prokaryotes and eukaryotes. In prokaryotes, UDP-α-D-galactose is a common precursor for O-antigens and S-layer polysaccharides (see superpathway of UDP-glucose-derived O-antigen building blocks biosynthesis), protein glycosylation (see for example protein O-glycosylation (bacterial)) and cell wall polymers (see mycolyl-arabinogalactan-peptidoglycan complex biosynthesis). A few examples for eukaryotic polysaccharides whose biosynthesis requires UDP-α-D-galactose include xyloglucans (xyloglucan biosynthesis), glycolipids (galactolipid biosynthesis I), glycosaminoglycans (glycosaminoglycan-protein linkage region biosynthesis), glycoalkaloids (α-solanine/α-chaconine biosynthesis), fagopyritols (A series fagopyritols biosynthesis) and saponins (soybean saponin I biosynthesis).

Reaction steps:
1. UDP-α-D-glucose <=> UDP-α-D-galactose (EC 5.1.3.2; UDPGLUCEPIM-RXN)
   enzyme: UDP-glucose 4-epimerase, encoded by MELO3C016300.2, MELO3C005640.2, MELO3C005769.2, MELO3C026841.2, MELO3C012983.2, MELO3C019557.2, MELO3C031986.2

Genes (7): MELO3C016300.2, MELO3C005640.2, MELO3C005769.2, MELO3C026841.2, MELO3C012983.2, MELO3C019557.2, MELO3C031986.2
